Anaplerotic Reactions in Aestuariibacter salexigens DSM 15300
Subsystem of EMBL GEMs Aestuariibacter salexigens DSM 15300, a genome-scale metabolic model of Aestuariibacter salexigens DSM 15300. It holds 7 reactions and 9 genes.
The model file names no subsystems; reactions are grouped by the subsystem or pathway that their identifiers have in BiGG, VMH, KEGG or MetaCyc, so a group may be only a fragment of its pathway.

- Isocitrate → Glyoxylate + Succinate in the cytosol. Isocitrate lyase (EC 4.1.3.1), encoded by WP_026377115.1.
- Acetyl-CoA + Glyoxylate + H2O → CoA + H+ + L-Malate in the cytosol. Malate synthase (EC 2.3.3.9), encoded by WP_026377117.1.
- L-Malate + NAD+ → CO2 + NADH + Pyruvate in the cytosol. Malic enzyme (NAD) (EC 1.1.1.39), encoded by WP_026376469.1 or WP_026376915.1.
- H2O + Diphosphate → H+ + 2 Phosphate in the cytosol. Inorganic diphosphatase (EC 3.6.1.1), encoded by WP_026376394.1 or WP_026376614.1 or WP_026377423.1.
- H2O + Inorganic triphosphate → H+ + Phosphate + Diphosphate in the cytosol. Inorganic triphosphatase (EC 3.6.1.25), encoded by WP_026376394.1 or WP_026377423.1.
- CO2 + H2O + Phosphoenolpyruvate → H+ + Oxaloacetate + Phosphate in the cytosol. Phosphoenolpyruvate carboxylase (EC 4.1.1.31), encoded by WP_026376772.1.
- ATP + Oxaloacetate → ADP + CO2 + Phosphoenolpyruvate in the cytosol. Phosphoenolpyruvate carboxykinase (EC 4.1.1.49), encoded by WP_051275471.1.